One subsystem of EMBL GEMs Beijerinckia indica subsp indica ATCC 9039, a genome-scale metabolic model of Beijerinckia indica subsp indica ATCC 9039: 3 reactions and 2 genes.
The model file names no subsystems; reactions are grouped by the subsystem or pathway that their identifiers have in BiGG, VMH, KEGG or MetaCyc, so a group may be only a fragment of its pathway.

- FMN + H+ + NADPH -> NADP+ + Flavin mononucleotide reduced in the cytosol. FMN reductase  NADPH dependent, encoded by WP_012384833.1.
- H+ + NADH + Menaquinone 7 -> NAD+ + Menaquinol 7 in the cytosol. NADH dehydrogenase  Menaquinone 7  no proton, encoded by WP_012383333.1.
- 2 H+ [cytosol] + Nitrate [cytosol] + Menaquinol 7 [cytosol] -> H2O [cytosol] + Nitrite [cytosol] + 2 H+ [extracellular space] + Menaquinone 7 [cytosol]. Nitrate reductase, no gene assigned.

Subsystem: Membrane bioenergetics